Organism: Arabidopsis thaliana Ler
Source: LerCyc enzyme list, placed on PMN pathways by enzyme name (computationally predicted pathway/genome database)

Steps:
1. a very-long-chain fatty acyl-CoA + NADPH + H+ => a very-long-chain fatty aldehyde + coenzyme A + NADP+ (EC 1.2.1)
   no enzyme is linked to this step in the database
2. a very-long-chain fatty aldehyde => an alkane + carbon monoxide (EC 4.1.99.5)
   enzyme: fatty aldehyde decarbonylase, encoded by GENE-AXX17_AT2G34520, GENE-AXX17_AT1G01320, GENE-AXX17_AT1G01310, GENE-AXX17_AT5G57080, GENE-AXX17_AT5G28550
3. an alkane => a secondary alcohol
   enzyme: midchain alkane hydroxylase, encoded by GENE-AXX17_AT2G18830, GENE-AXX17_AT4G36840, GENE-AXX17_AT5G50770, GENE-AXX17_AT2G17480, GENE-AXX17_AT4G44870, GENE-AXX17_AT1G51780, GENE-AXX17_AT4G44890, GENE-AXX17_AT5G02080, GENE-AXX17_AT4G44860, GENE-AXX17_AT1G58950, GENE-AXX17_AT1G59700, GENE-AXX17_AT4G44880, GENE-AXX17_AT5G51200, GENE-AXX17_AT1G41730
4. a secondary alcohol + an oxidized electron carrier => a ketone + a reduced two electron carrier (EC 1.1.99)
   no enzyme is linked to this step in the database
5. a very-long-chain fatty acyl-CoA + 2 NADPH + 2 H+ => a very-long-chain fatty alcohol + 2 NADP+ + coenzyme A (EC 1.2.1)
   no enzyme is linked to this step in the database
6. a very-long-chain fatty alcohol + a long-chain fatty acyl-CoA => a wax ester + coenzyme A (EC 2.3.1.75)
   no enzyme is linked to this step in the database

Genes (19): GENE-AXX17_AT2G34520, GENE-AXX17_AT1G01320, GENE-AXX17_AT1G01310, GENE-AXX17_AT5G57080, GENE-AXX17_AT5G28550, GENE-AXX17_AT2G18830, GENE-AXX17_AT4G36840, GENE-AXX17_AT5G50770, GENE-AXX17_AT2G17480, GENE-AXX17_AT4G44870, GENE-AXX17_AT1G51780, GENE-AXX17_AT4G44890, GENE-AXX17_AT5G02080, GENE-AXX17_AT4G44860, GENE-AXX17_AT1G58950, GENE-AXX17_AT1G59700, GENE-AXX17_AT4G44880, GENE-AXX17_AT5G51200, GENE-AXX17_AT1G41730

Pathway name: cuticular wax biosynthesis

Identifier: PWY-282
Pathway class: Epidermal Structures; Fatty Acid and Lipid Biosynthesis
Linked pathways: a very-long-chain fatty acyl-CoA -> very long chain fatty acid biosynthesis I
Evidence in the reference record: experimental
References: PMID 10330468, 16980563, 18621978, 17905869

Summary (from the reference record of this pathway):
Above-ground epidermal surfaces of vascular plants are covered by a lipophilic layer known as the cuticle. Plant cuticles are composed of cutin (cutin biosynthesis) and cuticular wax. The major components of cuticular wax are very long chain fatty acids (chain length is greater than 18 carbon) and very long chain fatty acid derived aldehydes, alkanes, secondary alcohols, ketones, primary alcohols, and wax esters. The composition of cuticular wax varies among species and even within species in different tissues and at different developmental stages.
